Organism: Solanum tuberosum
Source: MapMan bin assignment (PLAZA 5.0)

Genes assigned to this bin (1):
- LOC102580238 (magnesium protoporphyrin IX methyltransferase, chloroplastic)

MapMan bin: Coenzyme metabolism > chlorophyll metabolism > chlorophyll biosynthesis > Mg-protoporphyrin IX O-methyltransferase (CHLM)
Identifier: 7.13.1.2
Parent bin: Coenzyme metabolism > chlorophyll metabolism > chlorophyll biosynthesis
